adenine and adenosine salvage II

Organism: Oryza nivara
Source: OnivaraCyc enzyme list, placed on PMN pathways by enzyme name (computationally predicted pathway/genome database)

Steps:
1. H2O + adenosine => D-ribofuranose + adenine (EC 3.2.2.7; ADENOSINE-NUCLEOSIDASE-RXN)
   enzyme: adenosine nucleosidase, encoded by ONIVA05G16660, ONIVA05G16670
2. adenine + 5-phospho-α-D-ribose 1-diphosphate => AMP + diphosphate (EC 2.4.2.7; ADENPRIBOSYLTRAN-RXN)
   enzyme: adenine phosphoribosyltransferase, encoded by ONIVA06G20070, ONIVA12G15970, ONIVA04G16250, ONIVA03G41710, ONIVA07G12930, ONIVA07G13010

Genes (8): ONIVA05G16660, ONIVA05G16670, ONIVA06G20070, ONIVA12G15970, ONIVA04G16250, ONIVA03G41710, ONIVA07G12930, ONIVA07G13010

Identifier: PWY-6605
Synonyms: adenosine nucleosides salvage II
Pathway class: Adenine and Adenosine Salvage
Linked pathways: adenosine -> adenosine nucleotides degradation II
Evidence in the reference record: experimental

Summary (from the reference record of this pathway):
Adenosine nucleotides can be synthesized de novo. In that route AMP (AMP) is synthesized via inosine-5'-phosphate (IMP) and adenylo-succinate, which is converted to AMP by the action of adenylosuccinate lyase (see adenosine nucleotides de novo biosynthesis). Note that the free base adenine or the ribonucleoside adenosine are not produced via the de novo pathway. Many organisms can also recycle adenosine nucleotides by a combination of degradation and salvage pathways. The degradation pathways are responsible for the conversion of the nucleotides to the nucleoside (adenosine) and free base form (adenine), and further degradation to compounds that can be catabolized to basic building blocks (for example, see adenosine nucleotides degradation II). The pathway described here is found in both prokaryotic and eukaryotic organisms. In it the purine nucleoside is first hydrolyzed to ribose and an adenine base by nucleoside hydrolases. The bases are then converted to the mononucleotide form AMP by adenine-guanine phosphoribosyltransferase, which utilizes 5-phospho-α-D-ribose 1-diphosphate. The pathway has been described in both prokaryotes [PMID 4328693, 11027694] and green plants [PMID 861230, 12010467]. Other routes from adenosine to AMP are described in adenine and adenosine salvage I and adenine and adenosine salvage VI.
